C5-Branched dibasic acid metabolism in Schizosaccharomyces pombe
Subsystem of ecModel_batch_curated (Yeast-Species-GEMs, ec_Schizosaccharomyces_pombe_GEM), a genome-scale metabolic model of Schizosaccharomyces pombe. It holds 7 reactions and 3 genes.

1. 2-aceto-2-hydroxybutanoate synthase (arm)
   2-oxobutanoate + H+ + pyruvate -> pmet_r_0016  (mitochondrion)
   Genes: (ILV6_SCHPO and ILVB_SCHPO) or ILVB_SCHPO

2. 2-aceto-2-hydroxybutanoate synthase (No1)
   pmet_r_0016 [mitochondrion] + 1.7253e-05 prot_O60086 [cytoplasm] + 1.7253e-05 prot_P36620 [cytoplasm] -> (S)-2-acetyl-2-hydroxybutanoate [mitochondrion] + CO2 [mitochondrion]
   Genes: ILV6_SCHPO and ILVB_SCHPO

3. 2-aceto-2-hydroxybutanoate synthase (No2)
   pmet_r_0016 [mitochondrion] + 1.7253e-05 prot_P36620 [cytoplasm] -> (S)-2-acetyl-2-hydroxybutanoate [mitochondrion] + CO2 [mitochondrion]
   Genes: ILVB_SCHPO

4. 3-isopropylmalate dehydrogenase (No1)
   (2R,3S)-3-isopropylmalate + NAD + 3.0694e-05 prot_P18869 -> (2S)-2-isopropyl-3-oxosuccinate + H+ + NADH  (cytoplasm)
   Genes: LEU3_SCHPO

5. acetolactate synthase (arm)
   H+ + 2 pyruvate -> pmet_r_0097  (mitochondrion)
   Genes: (ILV6_SCHPO and ILVB_SCHPO) or ILVB_SCHPO

6. acetolactate synthase (No1)
   3.4507e-05 prot_O60086 [cytoplasm] + 3.4507e-05 prot_P36620 [cytoplasm] + pmet_r_0097 [mitochondrion] -> 2-acetyllactic acid [mitochondrion] + CO2 [mitochondrion]
   Genes: ILV6_SCHPO and ILVB_SCHPO

7. acetolactate synthase (No2)
   3.4507e-05 prot_P36620 [cytoplasm] + pmet_r_0097 [mitochondrion] -> 2-acetyllactic acid [mitochondrion] + CO2 [mitochondrion]
   Genes: ILVB_SCHPO